Organism: Gluconacetobacter liquefaciens. Proteins placed by automatic annotation (unreviewed entries).

Member: dTDP-4-dehydrorhamnose 3,5-epimerase (EC 5.1.3.13). Genes: C7453_106157 (A0A370G4B0)
  dTDP-4-dehydro-6-deoxy-alpha-D-glucose = dTDP-4-dehydro-beta-L-rhamnose [RHEA:16969]
Member: dTDP-4-dehydrorhamnose reductase (EC 1.1.1.133). Genes: C7453_106158 (A0A370G120)
  dTDP-beta-L-rhamnose + NADP(+) = dTDP-4-dehydro-beta-L-rhamnose + NADPH + H(+) [RHEA:21796]

Pathway: dTDP-L-rhamnose biosynthesis (carbohydrate biosynthesis) in Gluconacetobacter liquefaciens.
